# Arabinogalactan biosynthesis - Mycobacterium - Isoptericola dokdonensis
KEGG pathway ido00572
Organism: Isoptericola dokdonensis (Prokaryotes > Bacteria > Actinomycetota > Isoptericola)
The steps and any description are KEGG's general ones. This genome's genes are matched to them by orthology.
Class: Metabolism > Glycan biosynthesis and metabolism

Just like lipoarabinomannan (map00571), arabinogalactan (AG) is a major heteropolysaccharide found on the mycobacterium cell wall. AG consists of a linear galactan chain of galactofuranosyl (Galf) residues covalently connected to peptidoglycan (PG), with branches of three similar arabinan chains comprising arabinofuranosyl (Araf) residues. The non-reducing ends of arabinans are often covalently attached to the long fatty acids of mycolic acids. Thus, the covalently linked network of PG and mycolylated AG, termed the mycolyl-arabinogalactan-peptidoglycan (mAGP) complex, forms an exceptionally robust cell wall and provides a permeability barrier to antibiotics.

## Reactions
Decaprenol phosphate + UDP-N-acetyl-D-glucosamine => GlcNAc-pyrophosphoryldecaprenol. UDP-N-acetyl-D-glucosamine + Decaprenol phosphate <=> UMP + GlcNAc-pyrophosphoryldecaprenol (R12075, EC 2.7.8.35). Catalysed by UDP-GlcNAc:undecaprenyl-phosphate/decaprenyl-phosphate GlcNAc-1-phosphate transferase: wecA (I598_3422).
Glycolipid 4 => Glycolipid 5. UDP-alpha-D-galactofuranose + Glycolipid 4 <=> UDP + Glycolipid 5 (R12080, EC 2.4.1.288). Catalysed by galactofuranosylgalactofuranosylrhamnosyl-N-acetylglucosaminyl-diphospho-decaprenol beta-1,5/1,6-galactofuranosyltransferase: glfT2 (I598_3326).

## Compounds on the reference map, across all species
Arabinogalactan; Decaprenol phosphate; dTDP-L-rhamnose; Crosslinked peptidoglycan; AGP; Mycobacterial trehalose monomycolate; Trehalose monomycolate; mAGP; UDP-N-acetyl-D-glucosamine; GlcNAc-pyrophosphoryldecaprenol; Rhamnosyl-N-acetyl-glucosaminyl-decaprenyl diphosphate; Glycolipid 3; Glycolipid 4; Glycolipid 5; C50-P-P-GlcNAc-Rha-linked galactan polymer; (Araf)1 (Galf)12 (GlcNAc)1 (LRha)1 (PP-C50)1; UDP-alpha-D-galactofuranose

## Related pathways
Mycolic acid biosynthesis; Amino sugar and nucleotide sugar metabolism; Polyketide sugar unit biosynthesis; Peptidoglycan biosynthesis
